Organism: Vaccinium macrocarpon
Source: MapMan bin assignment (PLAZA 5.0)

Genes assigned to this bin (1):
- vmacro05876

MapMan bin: Carbohydrate metabolism > nucleotide sugar biosynthesis > UDP-D-glucuronic acid biosynthesis > myo-inositol oxidation pathway (MIOP) > D-glucuronic acid kinase
Identifier: 3.13.3.2.2
Parent bin: Carbohydrate metabolism > nucleotide sugar biosynthesis > UDP-D-glucuronic acid biosynthesis > myo-inositol oxidation pathway (MIOP)
